alpha-Linolenic acid metabolism - Pseudomonas asgharzadehiana
KEGG pathway pasg00592
Organism: Pseudomonas asgharzadehiana (Prokaryotes > Bacteria > other Gammaproteobacteria > Pseudomonas)
Projected from a reference pathway through KEGG orthologs, so not all of it need apply to this organism.
Class: Metabolism > Lipid metabolism

Reactions
- 3-Oxo-OPC8-CoA => OPC6-CoA. OPC6-CoA + Acetyl-CoA <=> CoA + 3-Oxo-OPC8-CoA (R07891, EC 2.3.1.16). Catalysed by acetyl-CoA acyltransferase: KSS96_19935, fadA (KSS96_08400).
- 3-Oxo-OPC6-CoA => OPC4-CoA. OPC4-CoA + Acetyl-CoA <=> CoA + 3-Oxo-OPC6-CoA (R07895, EC 2.3.1.16). Catalysed by acetyl-CoA acyltransferase: KSS96_19935, fadA.
- 3-Oxo-OPC4-CoA => (+)-7-Isojasmonic acid CoA. (+)-7-Isojasmonic acid CoA + Acetyl-CoA <=> CoA + 3-Oxo-OPC4-CoA (R07899, EC 2.3.1.16). Catalysed by acetyl-CoA acyltransferase: KSS96_19935, fadA.
